C5-Branched dibasic acid metabolism - Emergencia sp. JLR.KK010
KEGG pathway emj00660
Organism: Emergencia sp. JLR.KK010 (Prokaryotes > Bacteria > Clostridia > Emergencia)
Projected from a reference pathway through KEGG orthologs, so not all of it need apply to this organism.
Only part of this genome's gene assignments is listed here.
Class: Metabolism > Carbohydrate metabolism

Isoleucine biosynthesis, pyruvate => 2-oxobutanoate (module M00535, partly present)
(1) Pyruvate => (R)-2-Methylmalate. Reaction R07399.
(2) (R)-2-Methylmalate <=> 2-Methylmaleate. (R)-2-Methylmalate <=> 2-Methylmaleate + H2O (R03896, EC 4.2.1.35). Catalysed by 3-isopropylmalate/(R)-2-methylmalate dehydratase large subunit: leuC (V1225_11125); 3-isopropylmalate/(R)-2-methylmalate dehydratase small subunit: leuD (V1225_11130).
(3) 2-Methylmaleate <=> D-erythro-3-Methylmalate. 2-Methylmaleate + H2O <=> D-erythro-3-Methylmalate (R03898, EC 4.2.1.35). Catalysed by 3-isopropylmalate/(R)-2-methylmalate dehydratase large subunit: leuC; 3-isopropylmalate/(R)-2-methylmalate dehydratase small subunit: leuD.
(4) D-erythro-3-Methylmalate <=> 2-Oxobutanoate. 2-Oxobutanoate + CO2 + NADH + H+ <=> D-erythro-3-Methylmalate + NAD+ (R00994, EC 1.1.1.85). Catalysed by 3-isopropylmalate dehydrogenase: leuB (V1225_11135).

Further reactions
* Pyruvate => (S)-2-Acetolactate. (S)-2-Acetolactate + CO2 <=> 2 Pyruvate (R00226, EC 2.2.1.6). Catalysed by acetolactate synthase I/II/III large subunit: ilvB (V1225_11115); acetolactate synthase I/III small subunit: ilvN (V1225_11110).
* L-threo-3-Methylaspartate <=> L-Glutamate (R00262, EC 5.4.99.1). Catalysed by methylaspartate mutase sigma subunit: glmS (V1225_12905); methylaspartate mutase epsilon subunit: V1225_12895.
